Organism: Capsella rubella
Source: PlantRegMap
Method: promoter scan with the factor's binding motif, no further support

Genes with the motif in their promoter (335):
Carubv10000109m.g, Carubv10000138m.g, Carubv10000264m.g, Carubv10000401m.g, Carubv10000512m.g, Carubv10000715m.g, Carubv10000815m.g, Carubv10000957m.g, Carubv10000959m.g, Carubv10001004m.g, Carubv10001167m.g, Carubv10001201m.g, Carubv10001331m.g, Carubv10001368m.g, Carubv10001552m.g, Carubv10001715m.g, Carubv10002040m.g, Carubv10002148m.g, Carubv10002160m.g, Carubv10002204m.g, Carubv10002288m.g, Carubv10002387m.g, Carubv10002539m.g, Carubv10002681m.g, Carubv10002779m.g,
Carubv10002802m.g, Carubv10002812m.g, Carubv10002847m.g, Carubv10002911m.g, Carubv10002960m.g, Carubv10003113m.g, Carubv10003214m.g, Carubv10003249m.g, Carubv10003387m.g, Carubv10003407m.g, Carubv10003523m.g, Carubv10003602m.g, Carubv10003667m.g, Carubv10003696m.g, Carubv10003724m.g, Carubv10003746m.g, Carubv10003812m.g, Carubv10003846m.g, Carubv10004047m.g, Carubv10004169m.g, Carubv10004202m.g, Carubv10004311m.g, Carubv10004328m.g, Carubv10004467m.g, Carubv10004509m.g,
Carubv10004786m.g, Carubv10004851m.g, Carubv10004878m.g, Carubv10004896m.g, Carubv10005025m.g, Carubv10005035m.g, Carubv10005119m.g, Carubv10005153m.g, Carubv10005353m.g, Carubv10005512m.g, Carubv10005538m.g, Carubv10005543m.g, Carubv10005698m.g, Carubv10005703m.g, Carubv10005725m.g, Carubv10005807m.g, Carubv10005862m.g, Carubv10005941m.g, Carubv10005949m.g, Carubv10006019m.g, Carubv10006057m.g, Carubv10006157m.g, Carubv10006188m.g, Carubv10006209m.g, Carubv10006265m.g,
Carubv10006271m.g, Carubv10006274m.g, Carubv10006314m.g, Carubv10006426m.g, Carubv10006443m.g, Carubv10006458m.g, Carubv10006533m.g, Carubv10006569m.g, Carubv10006634m.g, Carubv10006728m.g, Carubv10006729m.g, Carubv10006799m.g, Carubv10006915m.g, Carubv10006947m.g, Carubv10006955m.g, Carubv10007223m.g, Carubv10007297m.g, Carubv10007329m.g, Carubv10007446m.g, Carubv10007544m.g, Carubv10007561m.g, Carubv10007794m.g, Carubv10007797m.g, Carubv10007938m.g, Carubv10007996m.g,
Carubv10008236m.g, Carubv10008337m.g, Carubv10008463m.g, Carubv10009025m.g, Carubv10009063m.g, Carubv10009105m.g, Carubv10009259m.g, Carubv10009400m.g, Carubv10009453m.g, Carubv10009778m.g, Carubv10009791m.g, Carubv10009890m.g, Carubv10009940m.g, Carubv10009977m.g, Carubv10010004m.g, Carubv10010081m.g, Carubv10010431m.g, Carubv10010570m.g, Carubv10010679m.g, Carubv10010698m.g, Carubv10010713m.g, Carubv10010729m.g, Carubv10010766m.g, Carubv10010805m.g, Carubv10010854m.g,
Carubv10010876m.g, Carubv10010913m.g, Carubv10010970m.g, Carubv10011080m.g, Carubv10011124m.g, Carubv10011139m.g, Carubv10011161m.g, Carubv10011234m.g, Carubv10011270m.g, Carubv10011349m.g, Carubv10011361m.g, Carubv10011371m.g, Carubv10011419m.g, Carubv10011731m.g, Carubv10011873m.g, Carubv10011879m.g, Carubv10011897m.g, Carubv10011901m.g, Carubv10011993m.g, Carubv10012117m.g, Carubv10012234m.g, Carubv10012239m.g, Carubv10012273m.g, Carubv10012290m.g, Carubv10012311m.g,
Carubv10012330m.g, Carubv10012410m.g, Carubv10012517m.g, Carubv10012557m.g, Carubv10012603m.g, Carubv10012607m.g, Carubv10012631m.g, Carubv10012654m.g, Carubv10012718m.g, Carubv10012722m.g, Carubv10012725m.g, Carubv10012954m.g, Carubv10012989m.g, Carubv10013006m.g, Carubv10013236m.g, Carubv10013249m.g, Carubv10013281m.g, Carubv10013397m.g, Carubv10013474m.g, Carubv10013483m.g, Carubv10013529m.g, Carubv10013590m.g, Carubv10013745m.g, Carubv10013841m.g, Carubv10013870m.g,
Carubv10013948m.g, Carubv10013995m.g, Carubv10014190m.g, Carubv10014378m.g, Carubv10014380m.g, Carubv10014539m.g, Carubv10015039m.g, Carubv10015043m.g, Carubv10015131m.g, Carubv10015265m.g, Carubv10015477m.g, Carubv10015484m.g, Carubv10015604m.g, Carubv10015679m.g, Carubv10015710m.g, Carubv10015744m.g, Carubv10015833m.g, Carubv10016177m.g, Carubv10016189m.g, Carubv10016289m.g, Carubv10016327m.g, Carubv10016479m.g, Carubv10016486m.g, Carubv10016561m.g, Carubv10016691m.g,
Carubv10016864m.g, Carubv10016935m.g, Carubv10016955m.g, Carubv10017072m.g, Carubv10017106m.g, Carubv10017180m.g, Carubv10017494m.g, Carubv10017495m.g, Carubv10017532m.g, Carubv10017542m.g, Carubv10017579m.g, Carubv10017773m.g, Carubv10017835m.g, Carubv10017865m.g, Carubv10018288m.g, Carubv10018289m.g, Carubv10018356m.g, Carubv10018367m.g, Carubv10018385m.g, Carubv10018423m.g, Carubv10018477m.g, Carubv10018562m.g, Carubv10018566m.g, Carubv10018577m.g, Carubv10018774m.g,
Carubv10018854m.g, Carubv10018956m.g, Carubv10019048m.g, Carubv10019092m.g, Carubv10019188m.g, Carubv10019419m.g, Carubv10019466m.g, Carubv10019477m.g, Carubv10019519m.g, Carubv10019814m.g, Carubv10019847m.g, Carubv10019907m.g, Carubv10019944m.g, Carubv10019952m.g, Carubv10020155m.g, Carubv10020285m.g, Carubv10020304m.g, Carubv10020489m.g, Carubv10020577m.g, Carubv10020593m.g, Carubv10020598m.g, Carubv10020632m.g, Carubv10020694m.g, Carubv10020731m.g, Carubv10020780m.g,
Carubv10020906m.g, Carubv10021033m.g, Carubv10021106m.g, Carubv10021211m.g, Carubv10021360m.g, Carubv10021389m.g, Carubv10021438m.g, Carubv10021540m.g, Carubv10021611m.g, Carubv10021733m.g, Carubv10021766m.g, Carubv10021929m.g, Carubv10022047m.g, Carubv10022077m.g, Carubv10022147m.g, Carubv10022252m.g, Carubv10022284m.g, Carubv10022311m.g, Carubv10022343m.g, Carubv10022573m.g, Carubv10022646m.g, Carubv10022691m.g, Carubv10022710m.g, Carubv10022827m.g, Carubv10022926m.g,
Carubv10023051m.g, Carubv10023609m.g, Carubv10023634m.g, Carubv10023689m.g, Carubv10023830m.g, Carubv10023853m.g, Carubv10023869m.g, Carubv10023887m.g, Carubv10023892m.g, Carubv10024003m.g, Carubv10024051m.g, Carubv10024113m.g, Carubv10024218m.g, Carubv10024256m.g, Carubv10024295m.g, Carubv10024407m.g, Carubv10024473m.g, Carubv10024569m.g, Carubv10024597m.g, Carubv10024599m.g, Carubv10024696m.g, Carubv10024709m.g, Carubv10024744m.g, Carubv10024771m.g, Carubv10024787m.g,
Carubv10024988m.g, Carubv10024999m.g, Carubv10025050m.g, Carubv10025113m.g, Carubv10025200m.g, Carubv10025397m.g, Carubv10025490m.g, Carubv10025499m.g, Carubv10025525m.g, Carubv10025592m.g, Carubv10025616m.g, Carubv10025703m.g, Carubv10025998m.g, Carubv10026051m.g, Carubv10026136m.g, Carubv10026169m.g, Carubv10026220m.g, Carubv10026241m.g, Carubv10026652m.g, Carubv10026902m.g, Carubv10026976m.g, Carubv10027029m.g, Carubv10027077m.g, Carubv10027278m.g, Carubv10027548m.g,
Carubv10027651m.g, Carubv10027682m.g, Carubv10027821m.g, Carubv10028054m.g, Carubv10028066m.g, Carubv10028092m.g, Carubv10028105m.g, Carubv10028234m.g, Carubv10028391m.g, Carubv10028465m.g

Regulon: Carubv10014506m.g targets
